Carotenoid biosynthesis - Corynebacterium halotolerans
KEGG pathway chn00906
Organism: Corynebacterium halotolerans (Prokaryotes > Bacteria > Actinomycetota > Corynebacterium)
Projected from a reference pathway through KEGG orthologs, so not all of it need apply to this organism.
Class: Metabolism > Metabolism of terpenoids and polyketides

[Reactions]
  Geranylgeranyl diphosphate => Prephytoene diphosphate. 2 Geranylgeranyl diphosphate <=> Diphosphate + Prephytoene diphosphate (R02065, EC 2.5.1.32). Catalysed by 15-cis-phytoene synthase: A605_03515.
  Prephytoene diphosphate => 15-cis-Phytoene. Prephytoene diphosphate <=> Diphosphate + 15-cis-Phytoene (R04218, EC 2.5.1.32). Catalysed by 15-cis-phytoene synthase: A605_03515.
  Prephytoene diphosphate => 15-cis-Phytoene. Prephytoene diphosphate <=> all-trans-Phytoene + Diphosphate (R07270, EC 2.5.1.32). Catalysed by 15-cis-phytoene synthase: A605_03515.
